Urea cycle in Equus caballus

Class: Nitrogen metabolism. Proteins placed by automatic annotation (unreviewed entries).

Sub-pathway: L-citrulline from L-ornithine and carbamoyl phosphate
Step 1 of 1: ornithine carbamoyltransferase (EC 2.1.3.3). Genes: OTC (F6UW24)
  carbamoyl phosphate + L-ornithine = L-citrulline + phosphate + H(+) [RHEA:19513]

Sub-pathway: (N(omega)-L-arginino)succinate from L-aspartate and L-citrulline
Step 1 of 1: argininosuccinate synthase (EC 6.3.4.5). Genes: ASS1 (F7D8L9)
  L-citrulline + L-aspartate + ATP = 2-(N(omega)-L-arginino)succinate + AMP + diphosphate + H(+) [RHEA:10932]

Sub-pathway: L-arginine and fumarate from (N(omega)-L-arginino)succinate
Step 1 of 1: argininosuccinate lyase (EC 4.3.2.1). Genes: ASL (F6ZPR9)
  2-(N(omega)-L-arginino)succinate = fumarate + L-arginine [RHEA:24020]

Sub-pathway: L-ornithine and urea from L-arginine
Step 1 of 1: arginase (EC 3.5.3.1). Genes: ARG2 (F6XH34), ARG1 (F7CJ82), K9KFW6
  L-arginine + H2O = urea + L-ornithine [RHEA:20569]
